# Monobactam biosynthesis - Candidatus Micrarchaeum sp. A_DKE
KEGG pathway miy00261
Organism: Candidatus Micrarchaeum sp. A_DKE (Prokaryotes > Archaea > Microcaldota > Micrarchaeum)
Genes are placed on KEGG's reference pathway by orthology. The organism may not use every step.
Only part of this genome's gene assignments is listed here.
Class: Metabolism > Biosynthesis of other secondary metabolites

Monobactams are beta-lactam antibiotics containing a monocyclic beta-lactam nucleus, which is structurally different from penicillin and cephalosporin core structures with another fused ring. This diagram shows biosynthesis of nocardicin A, a naturally occurring monobactam, via the pentapeptide formed by condensation of L-4-hydroxyphenylglycine (L-pHPG), L-arginine and L-serine. Other naturally occurring monobactams are also shown but the biosynthetic pathway is not yet fully characterized. Sulfazecin and other 3-aminomonobactamic acid derivatives are derived from serine or threonine, and tabtoxinine-beta-lactam is a phytotoxin. Aztreonam, a synthetic monobactam originally isolated as SQ 26,180 from Chromobacterium violaceum, is the first clinically used monobactam.

Reactions:
* Sulfate => Adenylyl sulfate. ATP + Sulfate <=> Diphosphate + Adenylyl sulfate (R00529, EC 2.7.7.4). Catalysed by sulfate adenylyltransferase subunit 2: Micr_00135.
